Organism: Aquamicrobium lusatiense. Proteins placed by automatic annotation (unreviewed entries).

Sub-pathway: UDP from UMP (UMPK route)
Step 1 of 1: UMP kinase (EC 2.7.4.22). Genes: pyrH (HNR59_002362, A0A7W9S2Q0)
  UMP + ATP = UDP + ADP [RHEA:24400]

Sub-pathway: CTP from UDP
Step 2 of 2: CTP synthase (glutamine hydrolyzing) (EC 6.3.4.2). Genes: pyrG (HNR59_002338, A0A7W9VVD7)
  UTP + L-glutamine + ATP + H2O = CTP + L-glutamate + ADP + phosphate + 2 H(+) [RHEA:26426]
  UTP + NH4(+) + ATP = CTP + ADP + phosphate + 2 H(+) [RHEA:16597]
  L-glutamine + H2O = L-glutamate + NH4(+) [RHEA:15889]

Pathway: CTP biosynthesis via de novo pathway (pyrimidine metabolism) in Aquamicrobium lusatiense.
